MapMan bin: Cell cycle organisation > cytokinesis > preprophase microtubule organization > TON1-TRM-PP2A (TTP) preprophase band formation complex > component TON1
Species: Zostera marina
Database: MapMan bin assignment (PLAZA 5.0)
Identifier: 13.4.1.2.1
Parent bin: Cell cycle organisation > cytokinesis > preprophase microtubule organization > TON1-TRM-PP2A (TTP) preprophase band formation complex

Genes assigned to this bin (1):
- Zosma06g27510
